Pathway: Riboflavin metabolism - Trifolium pratense (red clover)
KEGG pathway tpra00740
Organism: Trifolium pratense (red clover) (Eukaryotes > Plants > Eudicots > Pea family)
The steps and any description are KEGG's general ones. This genome's genes are matched to them by orthology.
Class: Metabolism > Metabolism of cofactors and vitamins

Riboflavin biosynthesis, plants and bacteria, GTP => riboflavin/FMN/FAD (module M00125, complete in this genome)
1) GTP => 2,5-Diamino-6-(5-phospho-D-ribosylamino)pyrimidin-4(3H)-one. GTP + 4 H2O <=> Formate + 2,5-Diamino-6-(5-phospho-D-ribosylamino)pyrimidin-4(3H)-one + 2 Orthophosphate (R00425, EC 3.5.4.25). Catalysed by 3,4-dihydroxy 2-butanone 4-phosphate synthase / GTP cyclohydrolase II: 123897761, 123899589, 123908269, 123910587, 123912744.
2) 2,5-Diamino-6-(5-phospho-D-ribosylamino)pyrimidin-4(3H)-one => 5-Amino-6-(5'-phosphoribosylamino)uracil. 2,5-Diamino-6-(5-phospho-D-ribosylamino)pyrimidin-4(3H)-one + H2O <=> 5-Amino-6-(5'-phosphoribosylamino)uracil + Ammonia (R03459, EC 3.5.4.26). Catalysed by diaminohydroxyphosphoribosylaminopyrimidine deaminase / 5-amino-6-(5-phosphoribosylamino)uracil reductase: 123921429, 123921680.
3) 5-Amino-6-(5'-phosphoribosylamino)uracil => 5-Amino-6-(5'-phospho-D-ribitylamino)uracil. 5-Amino-6-(5'-phospho-D-ribitylamino)uracil + NADP+ <=> 5-Amino-6-(5'-phosphoribosylamino)uracil + NADPH + H+ (R03458, EC 1.1.1.193). Catalysed by diaminohydroxyphosphoribosylaminopyrimidine deaminase / 5-amino-6-(5-phosphoribosylamino)uracil reductase: 123921429, 123921680.
4) 5-Amino-6-(5'-phospho-D-ribitylamino)uracil => 5-Amino-6-(1-D-ribitylamino)uracil. 5-Amino-6-(5'-phospho-D-ribitylamino)uracil + H2O <=> 5-Amino-6-(1-D-ribitylamino)uracil + Orthophosphate (R07280, EC 3.1.3.104). Catalysed by FMN hydrolase / 5-amino-6-(5-phospho-D-ribitylamino)uracil phosphatase: 123888516; 5-amino-6-(5-phospho-D-ribitylamino)uracil phosphatase: 123915952.
5) New starting compound: D-Ribulose 5-phosphate => L-3,4-Dihydroxybutan-2-one 4-phosphate. D-Ribulose 5-phosphate <=> L-3,4-Dihydroxybutan-2-one 4-phosphate + Formate (R07281, EC 4.1.99.12). Catalysed by 3,4-dihydroxy 2-butanone 4-phosphate synthase / GTP cyclohydrolase II: 123897761, 123899589, 123908269, 123910587, 123912744.
6) 5-Amino-6-(1-D-ribitylamino)uracil + L-3,4-Dihydroxybutan-2-one 4-phosphate => 6,7-Dimethyl-8-(D-ribityl)lumazine. 5-Amino-6-(1-D-ribitylamino)uracil + L-3,4-Dihydroxybutan-2-one 4-phosphate <=> 6,7-Dimethyl-8-(D-ribityl)lumazine + 2 H2O + Orthophosphate (R04457, EC 2.5.1.78). Catalysed by 6,7-dimethyl-8-ribityllumazine synthase: 123918745.
7) 6,7-Dimethyl-8-(D-ribityl)lumazine => Riboflavin. 2 6,7-Dimethyl-8-(D-ribityl)lumazine <=> Riboflavin + 5-Amino-6-(1-D-ribitylamino)uracil (R00066, EC 2.5.1.9). Catalysed by riboflavin synthase: 123917717.
8) Riboflavin => FMN. ATP + Riboflavin <=> ADP + FMN (R00549, EC 2.7.1.26). Catalysed by riboflavin kinase / FMN hydrolase: 123893957, 123905398, 123914508.
9) FMN => FAD. ATP + FMN <=> Diphosphate + FAD (R00161, EC 2.7.7.2). Catalysed by FAD synthetase: 123884052.

Further reactions
  FMN => Riboflavin. FMN + H2O <=> Riboflavin + Orthophosphate (R00548, EC 3.1.3.102, 3.1.3.2). Catalysed by tartrate-resistant acid phosphatase type 5: 123909748, 123914073, 123916958, 123918987; FMN hydrolase / 5-amino-6-(5-phospho-D-ribitylamino)uracil phosphatase: 123888516; riboflavin kinase / FMN hydrolase: 123893957, 123905398, 123914508.
  FAD => FMN. FAD + H2O <=> AMP + FMN (R00160, EC 3.6.1.18, 3.6.1.9). Catalysed by ectonucleotide pyrophosphatase/phosphodiesterase family member 1/3: 123885371, 123915569; ADP-ribose/FAD diphosphatase: 123892625.
  Prenol => Dimethylallyl phosphate. Prenol + ATP <=> Dimethylallyl phosphate + ADP (R12897, EC 2.7.1.-). Catalysed by hydroxyethylthiazole kinase: 123898943.

Modules complete in this genome
  Riboflavin biosynthesis, plants and bacteria, GTP => riboflavin/FMN/FAD (M00125)
